Chromatin organisation > post-translational histone modification > histone lysine methylation > class-I histone methyltransferase activities > PRC2 histone methylation complex > VRN/FIS/EMF core subcomplexes > component FIE
Lolium perenne, MapMan bin assignment (PLAZA 5.0)

Identifier: 12.3.3.2.1.1.2
Parent bin: Chromatin organisation > post-translational histone modification > histone lysine methylation > class-I histone methyltransferase activities > PRC2 histone methylation complex > VRN/FIS/EMF core subcomplexes

Genes assigned to this bin (1):
- V3.Lp_chr7_0.1G7498
